A KEGG organism pathway
Organism: Thermodesulfobacterium sp. TA1 (Prokaryotes > Bacteria > Thermodesulfobacteriota > Thermodesulfobacterium)
The steps and any description are KEGG's general ones. This genome's genes are matched to them by orthology.

[Genes]
  F1847_00020: S1 RNA-binding domain-containing protein [K02945]
  rpsB (F1847_02715): 30S ribosomal protein S2 [K02967]
  rpsC (F1847_01450): 30S ribosomal protein S3 [K02982]
  rpsD (F1847_01555): 30S ribosomal protein S4 [K02986]
  F1847_01505: 30S ribosomal protein S5 [K02988]
  rpsF (F1847_07440): 30S ribosomal protein S6 [K02990]
  rpsG (F1847_01400): 30S ribosomal protein S7 [K02992]
  rpsH (F1847_01490): 30S ribosomal protein S8 [K02994]
  rpsI (F1847_01265): 30S ribosomal protein S9 [K02996]
  rpsJ (F1847_01415): 30S ribosomal protein S10 [K02946]
  rpsK (F1847_01550): 30S ribosomal protein S11 [K02948]
  F1847_01395: 30S ribosomal protein S12 [K02950]
  rpsM (F1847_01545): 30S ribosomal protein S13 [K02952]
  F1847_01485: type Z 30S ribosomal protein S14 [K02954]
  rpsO (F1847_07085): 30S ribosomal protein S15 [K02956]
  rpsP (F1847_06420): 30S ribosomal protein S16 [K02959]
  rpsQ (F1847_01465): 30S ribosomal protein S17 [K02961]
  rpsR (F1847_07445): 30S ribosomal protein S18 [K02963]
  rpsS (F1847_01440): 30S ribosomal protein S19 [K02965]
  F1847_04570: 30S ribosomal protein S20 [K02968]
  F1847_03250: 30S ribosomal protein S21 [K02970]
  F1847_07110: 50S ribosomal protein L1 [K02863]
  rplB (F1847_01435): 50S ribosomal protein L2 [K02886]
  F1847_01420: 50S ribosomal protein L3 [K02906]
  rplD (F1847_01425): 50S ribosomal protein L4 [K02926]
  rplE (F1847_01480): 50S ribosomal protein L5 [K02931]
  F1847_01495: 50S ribosomal protein L6 [K02933]
  F1847_07100: 50S ribosomal protein L7/L12 [K02935]
  F1847_07450: 50S ribosomal protein L9 [K02939]
  F1847_07105: 50S ribosomal protein L10 [K02864]
  rplK (F1847_07115): 50S ribosomal protein L11 [K02867]
  rplM (F1847_01260): 50S ribosomal protein L13 [K02871]
  rplN (F1847_01470): 50S ribosomal protein L14 [K02874]
  F1847_01515: 50S ribosomal protein L15 [K02876]
  rplP (F1847_01455): 50S ribosomal protein L16 [K02878]
  F1847_01565: 50S ribosomal protein L17 [K02879]
  F1847_01500: 50S ribosomal protein L18 [K02881]
  F1847_05995: 50S ribosomal protein L19 [K02884]
  rplT (F1847_00935): 50S ribosomal protein L20 [K02887]
  rplU (F1847_05860): 50S ribosomal protein L21 [K02888]
  F1847_01445: 50S ribosomal protein L22 [K02890]
  F1847_01430: 50S ribosomal protein L23 [K02892]
  F1847_01475: 50S ribosomal protein L24 [K02895]
  F1847_02035: 50S ribosomal protein L25/general stress protein Ctc [K02897]
  F1847_05855: 50S ribosomal protein L27 [K02899]
  rpmB (F1847_02795): 50S ribosomal protein L28 [K02902]
  F1847_01460: 50S ribosomal protein L29 [K02904]
  rpmD (F1847_01510): 50S ribosomal protein L30 [K02907]
  rpmE (F1847_09000): 50S ribosomal protein L31 [K02909]
  F1847_02065: 50S ribosomal protein L32 [K02911]
  rpmG (F1847_07135): 50S ribosomal protein L33 [K02913]
  F1847_03425: 50S ribosomal protein L34 [K02914]
  rpmI (F1847_00930): 50S ribosomal protein L35 [K02916]
  rpmJ (F1847_01540): 50S ribosomal protein L36 [K02919]
  F1847_09035: 16S ribosomal RNA [K01977]
  F1847_09050: 23S ribosomal RNA [K01980]
  rrf (F1847_09055): 5S ribosomal RNA [K01985]

The pathway described above: Ribosome - Thermodesulfobacterium sp. TA1
KEGG pathway thet03010
Class: Genetic Information Processing > Translation
